Organism: Oncorhynchus tshawytscha. Proteins placed by automatic annotation (unreviewed entries).

Member: very-long-chain 3-oxoacyl-CoA synthase (EC 2.3.1.199). Genes: ELOVL2 (A0A8C8CPT4)
  a very-long-chain acyl-CoA + malonyl-CoA + H(+) = a very-long-chain 3-oxoacyl-CoA + CO2 + CoA [RHEA:32727]
Member: very-long-chain 3-oxoacyl-CoA synthase (EC 2.3.1.199). Genes: ELOVL5 (A0A8C8FAC2)
  a very-long-chain acyl-CoA + malonyl-CoA + H(+) = a very-long-chain 3-oxoacyl-CoA + CO2 + CoA [RHEA:32727]
  (5Z,8Z,11Z,14Z)-eicosatetraenoyl-CoA + malonyl-CoA + H(+) = (7Z,10Z,13Z,16Z)-3-oxodocosatetraenoyl-CoA + CO2 + CoA [RHEA:36475]
  (9Z,12Z)-octadecadienoyl-CoA + malonyl-CoA + H(+) = (11Z,14Z)-3-oxoicosa-11,14-dienoyl-CoA + CO2 + CoA [RHEA:36503]
  (9Z,12Z,15Z)-octadecatrienoyl-CoA + malonyl-CoA + H(+) = (11Z,14Z,17Z)-3-oxoeicosatrienoyl-CoA + CO2 + CoA [RHEA:36523]
  (9Z)-octadecenoyl-CoA + malonyl-CoA + H(+) = 3-oxo-(11Z)-eicosenoyl-CoA + CO2 + CoA [RHEA:36511]
  (9Z)-hexadecenoyl-CoA + malonyl-CoA + H(+) = 3-oxo-(11Z)-octadecenoyl-CoA + CO2 + CoA [RHEA:39675]
  (6Z,9Z,12Z)-octadecatrienoyl-CoA + malonyl-CoA + H(+) = 3-oxo-(8Z,11Z,14Z)-eicosatrienoyl-CoA + CO2 + CoA [RHEA:35379]
  (11Z)-octadecenoyl-CoA + malonyl-CoA + H(+) = 3-oxo-(13Z)-eicosenoyl-CoA + CO2 + CoA [RHEA:39679]
  (6Z,9Z,12Z,15Z)-octadecatetraenoyl-CoA + malonyl-CoA + H(+) = 3-oxo-(8Z,11Z,14Z,17Z)-eicosatetraenoyl-CoA + CO2 + CoA [RHEA:35391]
Member: very-long-chain 3-oxoacyl-CoA synthase (EC 2.3.1.199). Genes: ELOVL5 (A0A8C8FB68)
  a very-long-chain acyl-CoA + malonyl-CoA + H(+) = a very-long-chain 3-oxoacyl-CoA + CO2 + CoA [RHEA:32727]
  (5Z,8Z,11Z,14Z)-eicosatetraenoyl-CoA + malonyl-CoA + H(+) = (7Z,10Z,13Z,16Z)-3-oxodocosatetraenoyl-CoA + CO2 + CoA [RHEA:36475]
  (9Z)-octadecenoyl-CoA + malonyl-CoA + H(+) = 3-oxo-(11Z)-eicosenoyl-CoA + CO2 + CoA [RHEA:36511]
  (9Z,12Z)-octadecadienoyl-CoA + malonyl-CoA + H(+) = (11Z,14Z)-3-oxoicosa-11,14-dienoyl-CoA + CO2 + CoA [RHEA:36503]
  (9Z,12Z,15Z)-octadecatrienoyl-CoA + malonyl-CoA + H(+) = (11Z,14Z,17Z)-3-oxoeicosatrienoyl-CoA + CO2 + CoA [RHEA:36523]
  (11Z)-octadecenoyl-CoA + malonyl-CoA + H(+) = 3-oxo-(13Z)-eicosenoyl-CoA + CO2 + CoA [RHEA:39679]
  (6Z,9Z,12Z,15Z)-octadecatetraenoyl-CoA + malonyl-CoA + H(+) = 3-oxo-(8Z,11Z,14Z,17Z)-eicosatetraenoyl-CoA + CO2 + CoA [RHEA:35391]
  (6Z,9Z,12Z)-octadecatrienoyl-CoA + malonyl-CoA + H(+) = 3-oxo-(8Z,11Z,14Z)-eicosatrienoyl-CoA + CO2 + CoA [RHEA:35379]
  (9Z)-hexadecenoyl-CoA + malonyl-CoA + H(+) = 3-oxo-(11Z)-octadecenoyl-CoA + CO2 + CoA [RHEA:39675]
Other members. Genes: LOC112264870 (A0A8C8BQN0), LOC112237565 (A0A8C8BYZ0), LOC112237567 (A0A8C8ID88), LOC112237566 (A0A8C8IKT1)

Pathway: polyunsaturated fatty acid biosynthesis (lipid metabolism) in Oncorhynchus tshawytscha.
